Vitamin B6 metabolism in Nitrospiraceae bacterium
Subsystem of Nitrospiraceae bacterium isolate NOB01 (Dengtongchu/Genome-metabolic-model), a genome-scale metabolic model of Nitrospiraceae bacterium. It holds 3 reactions and 1 gene.
The model file names no subsystems; reactions are grouped by the subsystem or pathway that their identifiers have in BiGG, VMH, KEGG or MetaCyc, so a group may be only a fragment of its pathway.

1. P52O
   2-Oxoglutarate + Pyridoxamine 5'-phosphate => D-Glutamate + Pyridoxal 5'-phosphate  (cytosol)

2. Pyridoxine oxidase, EC 1.1.3.12, 1.4.3.5
   O2 + Pyridoxine => Hydrogen peroxide + Pyridoxal  (cytosol)

3. Pyridoxine:NADP+ 4-oxidoreductase, EC 1.1.1.65
   H+ + NADPH + Pyridoxal => NADP+ + Pyridoxine  (cytosol)
   Genes: MEX5215773_1